Organism: Aspergillus wentii DTO 134E9. Proteins placed by automatic annotation (unreviewed entries).

Sub-pathway: (R)-pantoate from 3-methyl-2-oxobutanoate
Step 1 of 2: 3-methyl-2-oxobutanoate hydroxymethyltransferase (EC 2.1.2.11). Genes: ASPWEDRAFT_121039 (A0A1L9R5V2), ASPWEDRAFT_34203 (A0A1L9S0P1)
  (6R)-5,10-methylene-5,6,7,8-tetrahydrofolate + 3-methyl-2-oxobutanoate + H2O = 2-dehydropantoate + (6S)-5,6,7,8-tetrahydrofolate [RHEA:11824]

Sub-pathway: (R)-pantothenate from (R)-pantoate and beta-alanine
Step 1 of 1: pantoate--beta-alanine ligase (AMP-forming) (EC 6.3.2.1). Genes: ASPWEDRAFT_38799 (A0A1L9RQD7)
  (R)-pantoate + beta-alanine + ATP = (R)-pantothenate + AMP + diphosphate + H(+) [RHEA:10912]

Pathway: (R)-pantothenate biosynthesis (cofactor biosynthesis) in Aspergillus wentii DTO 134E9.
